Organism: Elaeis guineensis
Source: MapMan bin assignment (PLAZA 5.0)

Genes assigned to this bin (3):
- p5.00_sc00015_p0073
- p5.00_sc00475_p0002
- p5.00_sc00003_p0350

MapMan bin: Cell cycle organisation > cell cycle control > cyclin-dependent regulation > cyclin-dependent protein kinase inhibitor activities > inhibitor (SIM)
Identifier: 13.1.1.3.2
Parent bin: Cell cycle organisation > cell cycle control > cyclin-dependent regulation > cyclin-dependent protein kinase inhibitor activities
